# Coenzyme metabolism > tetrahydrofolate metabolism > tetrahydrofolate deformylase (PURU)

Organism: Phyllostachys edulis
Source: MapMan bin assignment (PLAZA 5.0)

Genes assigned to this bin (1):
- PH02Gene29574

Identifier: 7.5.9
Parent bin: Coenzyme metabolism > tetrahydrofolate metabolism
